2792977.4 (emmamglass/bacterialvaginosis_interactions): Porphyrin and chlorophyll metabolism
Organism: Gardnerella piotii
8 reactions and 10 genes.
The model file names no subsystems; reactions are grouped by the subsystem or pathway that their identifiers have in BiGG, VMH, KEGG or MetaCyc, so a group may be only a fragment of its pathway.
Identifiers like fpra:CG447_11805 are KEGG genes, often of other species, which seem to stand in for this genome's matching genes.

reaction | equation | compartment | EC | gene rule | PMID
S-Adenosyl-L-Methionine:Cobalt-Precorrin-5B (C1)-Methyltransferase | S-Adenosyl-L-methionine + Cobalt-precorrin 5B ⇌ S-Adenosyl-homocysteine + Cobalt-precorrin 6 + H+ | cytosol | 2.1.1.195 | fpra:CG447_11805 or pth:PTH_0951 | -
CobT | Nicotinate ribonucleotide + Dimethylbenzimidazole ⇌ Niacin + alpha-Ribazole 5'-phosphate + H+ | cytosol | 2.4.2.21 | bpsa:BBU_1201 | -
alpha-ribazole 5-phosphate phosphatase | H2O + alpha-Ribazole 5'-phosphate → alpha-Ribazole + Phosphate | cytosol | 3.1.3.73 | cjk:jk0669 | -
adenosylcobyric acid synthase (glutamine-hydrolysing) | 4 L-Glutamine + Adenosyl cobyrinate diamide + 4 H2O + 4 ATP ⇌ Adenosylcobyric acid + 4 L-Glutamate + 4 ADP + 4 Phosphate + 4 H+ | cytosol | 6.3.5.10 | fpra:CG447_11875 | -
Anaerobic Cobalt Chelatase | Co2+ + Sirohydrochlorin ⇌ Cobalt-precorrin 2 + 2 H+ | cytosol | 4.99.1.3 | kal:KALB_1452 | -
Magnesium-protoporphyrin IX chelatase | Mg + Protoporphyrin + H2O + ATP ⇌ Mg-protoporphyrin IX + ADP + Phosphate + 3 H+ | cytosol | 6.6.1.1 | mka:MK0192 or ssan:NX02_18490 | -
(S)-4-Amino-5-oxopentanoate 4,5-aminomutase | L-Glutamate1-semialdehyde ⇌ 5-Aminolevulinate | cytosol | 5.4.3.8 | ckp:ckrop_1905 | -
Coproporphyrinogen-Iii:S-Adenosyl-L-Methionine Oxidoreductase(Decarboxylating) | CoproporphyrinogenIII + 2 S-Adenosyl-L-methionine ⇌ ProtoporphyrinogenIX + 2 5'-Deoxyadenosine + 2 CO2 + 2 L-Methionine | cytosol | 1.3.98.3, 1.3.99.22 | dfo:Dform_00671 | -